Organism: Polycladomyces abyssicola JIR-001, genome GCF_018326425.1 (Bacilli); 20 of 24 orthologous groups of one pathway present.

- CysG, Uroporphyrinogen-III C-methyltransferase (COG0007; EC 2.1.1.107): KI215_RS05135 (WP_212774491.1, 516 aa)
  uroporphyrinogen III + 2 S-adenosyl-L-methionine = precorrin-2 + 2 S-adenosyl-L-homocysteine + H(+)
- CobF, Precorrin-2 methylase (COG2243; EC 2.1.1.130): KI215_RS01670 (WP_212773889.1, 236 aa)
  precorrin-2 + S-adenosyl-L-methionine = precorrin-3A + S-adenosyl-L-homocysteine + H(+)
- CobJ, Precorrin-3B methylase (COG1010; EC 2.1.1.131): KI215_RS01640 (WP_212773883.1, 541 aa)
  precorrin-3B + S-adenosyl-L-methionine = precorrin-4 + S-adenosyl-L-homocysteine + 3 H(+)
- CobM, Precorrin-4 methylase (COG2875; EC 2.1.1.133;EC 2.1.1.271): KI215_RS01675 (WP_212773890.1, 263 aa)
  precorrin-4 + S-adenosyl-L-methionine = precorrin-5 + S-adenosyl-L-homocysteine; Co-precorrin-4 + S-adenosyl-L-methionine = Co-precorrin-5A + S-adenosyl-L-homocysteine + H(+)
- CobK, Precorrin-6x reductase (COG2099; EC 1.3.1.54): KI215_RS01650 (WP_212773885.1, 271 aa)
  precorrin-6B + NADP(+) = precorrin-6A + NADPH + 2 H(+)
- CobL, Precorrin-6B methylase 1 (COG2241; EC 2.1.1.132): KI215_RS01665 (WP_212773888.1, 405 aa)
  precorrin-6B + 2 S-adenosyl-L-methionine = precorrin-8X + 2 S-adenosyl-L-homocysteine + CO2 + 3 H(+)
- CobL, Precorrin-6B methylase 2 (COG2242; EC 2.1.1.132): KI215_RS01665 (WP_212773888.1, 405 aa)
  precorrin-6B + 2 S-adenosyl-L-methionine = precorrin-8X + 2 S-adenosyl-L-homocysteine + CO2 + 3 H(+)
- CobH, Precorrin-8X methylmutase CbiC/CobH (COG2082; EC 5.4.99.61): KI215_RS01655 (WP_275956727.1, 215 aa)
  precorrin-8X + 3 H(+) = hydrogenobyrinate
- CobB, Cobyrinic acid a,c-diamide synthase (COG1797; EC 6.3.5.9;EC6.3.5.11): KI215_RS01685 (WP_212773892.1, 467 aa)
  hydrogenobyrinate + 2 L-glutamine + 2 ATP + 2 H2O = hydrogenobyrinate a,c-diamide + 2 L-glutamate + 2 ADP + 2 phosphate + 2 H(+); cob(II)yrinate + 2 L-glutamine + 2 ATP + 2 H2O = cob(II)yrinate a,c diamide + 2 L-glutamate + 2 ADP + 2 phosphate + 2 H(+)
- BtuR, ATP:corrinoid adenosyltransferase (COG2109; EC 2.5.1.17): KI215_RS01690 (WP_212775008.1, 188 aa)
  (1) 2 cob(II)alamin + reduced [electron-transfer flavoprotein] + 2 ATP = 2 adenosylcob(III)alamin + 2 triphosphate + oxidized [electron-transfer flavoprotein] + 3 H(+). (2) 2 cob(II)yrinate a,c diamide + reduced [electron-transfer flavoprotein] + 2 ATP = 2 adenosylcob(III)yrinate a,c-diamide + 2 triphosphate + oxidized [electron-transfer flavoprotein] + 3 H(+)
- PduO, Cob(II)alamin adenosyltransferase (COG2096; EC 2.5.1.17): KI215_RS02290 (WP_212773988.1, 185 aa)
  (1) 2 cob(II)alamin + reduced [electron-transfer flavoprotein] + 2 ATP = 2 adenosylcob(III)alamin + 2 triphosphate + oxidized [electron-transfer flavoprotein] + 3 H(+). (2) 2 cob(II)yrinate a,c diamide + reduced [electron-transfer flavoprotein] + 2 ATP = 2 adenosylcob(III)yrinate a,c-diamide + 2 triphosphate + oxidized [electron-transfer flavoprotein] + 3 H(+)
- CobQ, Cobyric acid synthase (COG1492; EC 6.3.5.10): KI215_RS01695 (WP_212773893.1, 497 aa)
  adenosylcob(III)yrinate a,c-diamide + 4 L-glutamine + 4 ATP + 4 H2O = adenosylcob(III)yrate + 4 L-glutamate + 4 ADP + 4 phosphate + 4 H(+)
- CbiB, Cobalamin biosynthesis protein CobD/CbiB (COG1270; EC 6.3.1.10): KI215_RS12365 (WP_212773027.1, 329 aa)
  (1) (R)-1-aminopropan-2-yl phosphate + adenosylcob(III)yrate + ATP = adenosylcob(III)inamide phosphate + ADP + phosphate + H(+). (2) (R)-1-aminopropan-2-ol + adenosylcob(III)yrate + ATP = adenosylcob(III)inamide + ADP + phosphate + H(+)
- CobU, Adenosyl cobinamide kinase/adenosyl cobinamide phosphate guanylyltransferase (COG2087; EC 2.7.7.62;EC 2.7.1.156): KI215_RS12400 (WP_212773033.1, 179 aa)
  adenosylcob(III)inamide phosphate + GTP + H(+) = adenosylcob(III)inamide-GDP + diphosphate; (1) adenosylcob(III)inamide + GTP = adenosylcob(III)inamide phosphate + GDP + H(+). (2) adenosylcob(III)inamide + ATP = adenosylcob(III)inamide phosphate + ADP + H(+)
- CobS, Cobalamin synthase CobS (adenosylcobinamide-GDP ribazoletransferase) (COG0368; EC 2.7.8.26): KI215_RS12395 (WP_212773032.1, 242 aa)
  (1) alpha-ribazole + adenosylcob(III)inamide-GDP = adenosylcob(III)alamin + GMP + H(+). (2) alpha-ribazole 5'-phosphate + adenosylcob(III)inamide-GDP = adenosylcob(III)alamin 5'-phosphate + GMP + H(+)
- SirB, Sirohydrochlorin ferrochelatase (COG2138; EC 4.99.1.3): KI215_RS01645 (WP_212773884.1, 289 aa), KI215_RS13720 (WP_212773261.1, 259 aa)
  (1) Co-sirohydrochlorin + 2 H(+) = sirohydrochlorin + Co(2+). (2) Co-precorrin-2 + 3 H(+) = precorrin-2 + Co(2+)
- CbiG, Cobalt-precorrin 5A hydrolase (COG2073; EC 3.7.1.12): KI215_RS01680 (WP_246512159.1, 376 aa)
  Co-precorrin-5A + H2O = Co-precorrin-5B + acetaldehyde + H(+)
- CbiD, Cobalt-precorrin-5B methyltransferase (COG1903; EC 2.1.1.195): KI215_RS01660 (WP_212773887.1, 367 aa)
  Co-precorrin-5B + S-adenosyl-L-methionine = Co-precorrin-6A + S-adenosyl-L-homocysteine
- CobT, NaMN:DMB phosphoribosyltransferase (COG2038; EC 2.4.2.21): KI215_RS12595 (WP_246512112.1, 357 aa)
  5,6-dimethylbenzimidazole + nicotinate beta-D-ribonucleotide = alpha-ribazole 5'-phosphate + nicotinate + H(+)
- CbiZ, Adenosylcobinamide hydrolase (COG1865; EC 3.5.1.90): KI215_RS12370 (WP_212773028.1, 227 aa)
  adenosylcob(III)inamide + H2O = (R)-1-aminopropan-2-ol + adenosylcob(III)yrate
Not found in this genome: CobN (COG1429), CobT2 (COG4547), CobY (COG2266), CbiK (COG4822)

Pathway or system: Cobalamine/B12 biosynthesis.
